KBase model GCF_000499765.1: Amino sugar and nucleotide sugar metabolism
Organism: Methanobacterium sp. MB1
8 reactions and 5 genes.
The model file names no subsystems; reactions are grouped by the subsystem or pathway that their identifiers have in BiGG, VMH, KEGG or MetaCyc, so a group may be only a fragment of its pathway.

reaction | equation | compartment | EC | gene rule | PMID
rxn03638_c0: Acetyl-CoA:D-glucosamine-1-phosphate N-acetyltransferase | Acetyl-CoA + D-Glucosamine1-phosphate → CoA + H+ + N-Acetyl-D-glucosamine1-phosphate | cytosol | 2.3.1.157 | MBMB1_RS01965 | -
rxn00293_c0: UTP:N-acetyl-alpha-D-glucosamine-1-phosphate uridylyltransferase | UTP + N-Acetyl-D-glucosamine1-phosphate ⇌ PPi + UDP-N-acetylglucosamine | cytosol | 2.7.7.23 | MBMB1_RS01965 | -
rxn00292_c0: UDP-N-acetyl-D-glucosamine 2-epimerase | H2O + UDP-N-acetylglucosamine → UDP + N-Acetyl-D-mannosamine | cytosol | 3.2.1.183, 5.1.3.14 | MBMB1_RS03295 | -
rxn00295_c0: UDP-N-acetyl-D-glucosamine 4-epimerase | UDP-N-acetylglucosamine ⇌ UDP-N-acetyl-D-galactosamine | cytosol | 5.1.3.2, 5.1.3.7 | MBMB1_RS01475 and MBMB1_RS05315 | -
rxn00297_c0: UDP-N-acetyl-D-glucosamine 2-epimerase | UDP-N-acetylglucosamine ⇌ UDP-N-acetyl-D-mannosamine | cytosol | 5.1.3.14 | MBMB1_RS03295 | -
rxn00461_c0: Phosphoenolpyruvate:UDP-N-acetyl-D-glucosamine 1-carboxyvinyl-transferase | UDP-N-acetylglucosamine + Phosphoenolpyruvate → Phosphate + UDP-N-acetylglucosamine enolpyruvate | cytosol | 2.5.1.7 | - | -
rxn02285_c0: UDP-N-acetylmuramate:NADP+ oxidoreductase | NADPH + H+ + UDP-N-acetylglucosamine enolpyruvate → NADP + UDP-MurNAc | cytosol | 1.1.1.158, 1.3.1.98 | - | -
rxn01485_c0: D-Glucosamine 1-phosphate 1,6-phosphomutase | D-Glucosamine1-phosphate ⇌ D-Glucosamine phosphate | cytosol | 5.4.2.10 | MBMB1_RS01970 | -